A KEGG organism pathway
Organism: Cryobacterium sp. LW097 (Prokaryotes > Bacteria > Actinomycetota > Cryobacterium)
Genes are placed on KEGG's reference pathway by orthology. The organism may not use every step.

Reactions
- 2-Oxo-3-hydroxy-4-phosphobutanoate <=> O-Phospho-4-hydroxy-L-threonine. O-Phospho-4-hydroxy-L-threonine + 2-Oxoglutarate <=> 2-Oxo-3-hydroxy-4-phosphobutanoate + L-Glutamate (R05085, EC 2.6.1.52). Catalysed by phosphoserine aminotransferase: B7495_13435.
- Pyridoxine phosphate => Pyridoxal phosphate. Pyridoxine phosphate + Oxygen <=> Hydrogen peroxide + Pyridoxal phosphate (R00278, EC 1.4.3.5). Catalysed by pyridoxamine 5'-phosphate oxidase: B7495_14960.
- D-Ribose 5-phosphate + D-Glyceraldehyde 3-phosphate + L-Glutamine => Pyridoxal phosphate. D-Ribose 5-phosphate + D-Glyceraldehyde 3-phosphate + L-Glutamine <=> Pyridoxal phosphate + L-Glutamate + 3 H2O + Orthophosphate (R10089, EC 4.3.3.6). Catalysed by pyridoxal 5'-phosphate synthase pdxS subunit: B7495_09265; pyridoxal 5'-phosphate synthase pdxT subunit: B7495_09260.
- O-Phospho-4-hydroxy-L-threonine => 4-Hydroxy-L-threonine. O-Phospho-4-hydroxy-L-threonine + H2O <=> 4-Hydroxy-L-threonine + Orthophosphate (R05086, EC 4.2.3.1). Catalysed by threonine synthase: B7495_04010.
- Pyridoxal => Pyridoxal phosphate. ATP + Pyridoxal <=> ADP + Pyridoxal phosphate (R00174, EC 2.7.1.35). Catalysed by pyridoxine kinase: B7495_06285.
- Pyridoxine <=> Pyridoxal. Pyridoxine + Oxygen <=> Pyridoxal + Hydrogen peroxide (R01711, EC 1.4.3.5). Catalysed by pyridoxamine 5'-phosphate oxidase: B7495_14960.
- Pyridoxine => Pyridoxine phosphate. ATP + Pyridoxine <=> ADP + Pyridoxine phosphate (R01909, EC 2.7.1.35). Catalysed by pyridoxine kinase: B7495_06285.
- Pyridoxamine phosphate => Pyridoxal phosphate. Pyridoxamine phosphate + H2O + Oxygen <=> Pyridoxal phosphate + Ammonia + Hydrogen peroxide (R00277, EC 1.4.3.5). Catalysed by pyridoxamine 5'-phosphate oxidase: B7495_14960.
- Pyridoxamine <=> Pyridoxal. Pyridoxamine + H2O + Oxygen <=> Pyridoxal + Ammonia + Hydrogen peroxide (R01710, EC 1.4.3.5). Catalysed by pyridoxamine 5'-phosphate oxidase: B7495_14960.
- Pyridoxamine => Pyridoxamine phosphate. ATP + Pyridoxamine <=> ADP + Pyridoxamine phosphate (R02493, EC 2.7.1.35). Catalysed by pyridoxine kinase: B7495_06285.

Compounds on the reference map, across all species
Pyridoxal phosphate; L-Glutamine; D-Ribose 5-phosphate; D-Glyceraldehyde 3-phosphate; Succinate semialdehyde; Pyridoxal; Glycolaldehyde; D-Erythrose 4-phosphate; Pyridoxine; Pyridoxamine; Pyridoxine phosphate; Pyridoxamine phosphate; 4-Pyridoxate; 4-Pyridoxolactone; 2-(Acetamidomethylene)succinate; 3-Hydroxy-2-methylpyridine-5-carboxylate; 4-Phospho-D-erythronate; 2-(Hydroxymethyl)-4-oxobutanoate; 3-Hydroxy-2-methylpyridine-4,5-dicarboxylate; 2-(Hydroxymethyl)-3-(acetamidomethylene)succinate; 3-Hydroxy-4-hydroxymethyl-2-methylpyridine-5-carboxylate; 2-Methyl-3-hydroxy-5-formylpyridine-4-carboxylate; Isopyridoxal; 5-Pyridoxolactone; 2-Oxo-3-hydroxy-4-phosphobutanoate; O-Phospho-4-hydroxy-L-threonine; 4-Hydroxy-L-threonine; 2-Amino-3-oxo-4-phosphonooxybutyrate; 3-Amino-2-oxopropyl phosphate

The pathway described above: Vitamin B6 metabolism - Cryobacterium sp. LW097
KEGG pathway cry00750
Class: Metabolism > Metabolism of cofactors and vitamins

Modules complete in this genome
- Pyridoxal phosphate biosynthesis, R5P + glyceraldehyde-3P + glutamine => pyridoxal-P (M00916)

Related pathways
- Glycolysis / Gluconeogenesis; Pentose phosphate pathway; Glyoxylate and dicarboxylate metabolism; Butanoate metabolism; Thiamine metabolism
